One subsystem of EMBL GEMs Pseudomonas flexibilis JCM 14085, a genome-scale metabolic model of Pseudomonas flexibilis JCM 14085: 10 reactions and 10 genes.
The model file names no subsystems; reactions are grouped by the subsystem or pathway that their identifiers have in BiGG, VMH, KEGG or MetaCyc, so a group may be only a fragment of its pathway.

1. Glycolaldehyde dehydrogenase, EC 1.2.1.21
   Glycolaldehyde + H2O + NAD+ => Glycolate + 2 H+ + NADH  (cytosol)
   Genes: WP_039606062.1

2. 2-amino-4-hydroxy-6-hydroxymethyldihydropteridine diphosphokinase
   ATP + 2 Amino 4 hydroxy 6 hydroxymethyl 7 8 dihydropteridine => AMP + H+ + 2 Amino 4 hydroxy 6 hydroxymethyl 7 8 dihydropteridine diphosphate  (cytosol)
   Genes: WP_027588968.1 or WP_027590627.1

3. Dihydropteroate synthase, EC 2.5.1.15
   4-Aminobenzoate + 2 Amino 4 hydroxy 6 hydroxymethyl 7 8 dihydropteridine diphosphate => Dihydropteroate + Diphosphate  (cytosol)
   Genes: WP_039606413.1

4. Aminomethyltransferase, EC 2.1.2.10
   5-Formyltetrahydrofolate + H+ => H2O + 5,10-Methenyltetrahydrofolate  (cytosol)
   Genes: WP_039607178.1

5. Methenyltetrahydrofolate cyclohydrolase, EC 3.5.4.9
   H2O + 5,10-Methenyltetrahydrofolate <=> 10-Formyltetrahydrofolate + H+  (cytosol)
   Genes: WP_027590377.1

6. Formyltetrahydrofolate deformylase, EC 3.5.1.10
   10-Formyltetrahydrofolate + H2O => Formate + H+ + 5,6,7,8-Tetrahydrofolate  (cytosol)
   Genes: WP_039605998.1

7. Glycine Cleavage System, EC 2.1.2.10
   Glycine + NAD+ + 5,6,7,8-Tetrahydrofolate => CO2 + 5,10-Methylenetetrahydrofolate + NADH + Ammonium  (cytosol)
   Genes: WP_039607314.1

8. Methylenetetrahydrofolate dehydrogenase (NADP), EC 1.5.1.5
   5,10-Methylenetetrahydrofolate + NADP+ <=> 5,10-Methenyltetrahydrofolate + NADPH  (cytosol)
   Genes: WP_027590377.1

9. Tetrahydrofolate aminomethyltransferase, EC 2.1.2.10
   H2O + 5,10-Methenyltetrahydrofolate => 5-Formyltetrahydrofolate + H+  (cytosol)
   Genes: WP_039606285.1

10. 5 10 methylenetetrahydrofolatereductase  NADPH, EC 1.5.1.20
   2 H+ + 5,10-Methylenetetrahydrofolate + NADPH => 5-Methyltetrahydrofolate + NADP+  (cytosol)
   Genes: WP_027588878.1

Genes: WP_039606413.1, WP_039607178.1, WP_039605998.1, WP_039606062.1, WP_039607314.1, WP_027588968.1, WP_027590627.1, WP_027590377.1, WP_027588878.1, WP_039606285.1

Subsystem: Folate Metabolism